Pathway: Valine, leucine and isoleucine degradation - Phenylobacterium parvum
KEGG pathway phb00280
Organism: Phenylobacterium parvum (Prokaryotes > Bacteria > Alphaproteobacteria > Phenylobacterium)
The steps and any description are KEGG's general ones. This genome's genes are matched to them by orthology.
Only part of this genome's gene assignments is listed here.
Class: Metabolism > Amino acid metabolism

## Reactions
- Enzyme N6-(dihydrolipoyl)lysine => Enzyme N6-(lipoyl)lysine. Enzyme N6-(dihydrolipoyl)lysine + NAD+ <=> Enzyme N6-(lipoyl)lysine + NADH + H+ (R07618, EC 1.8.1.4). Catalysed by dihydrolipoyl dehydrogenase: lpdA (HYN04_06785), lpdA (HYN04_11875).
- 3-Methylbutanoyl-CoA => 3-Methylcrotonyl-CoA. 3-Methylbutanoyl-CoA + FAD <=> 3-Methylcrotonyl-CoA + FADH2 (R04095, EC 1.3.8.7). Catalysed by acyl-CoA dehydrogenase: HYN04_10150, HYN04_12515.
- 3-Methylcrotonyl-CoA => 3-Methylglutaconyl-CoA. ATP + 3-Methylcrotonyl-CoA + HCO3- <=> ADP + Orthophosphate + 3-Methylglutaconyl-CoA (R04138, EC 6.4.1.4). Catalysed by 3-methylcrotonyl-CoA carboxylase beta subunit: HYN04_00340.
- Propanoyl-CoA => (S)-Methylmalonyl-CoA. ATP + Propanoyl-CoA + HCO3- <=> ADP + Orthophosphate + (S)-Methylmalonyl-CoA (R01859, EC 6.4.1.3). Catalysed by propionyl-CoA carboxylase alpha subunit: HYN04_05620.
- (S)-Methylmalonyl-CoA <=> (R)-Methylmalonyl-CoA. (R)-Methylmalonyl-CoA <=> (S)-Methylmalonyl-CoA (R02765, EC 5.1.99.1). Catalysed by methylmalonyl-CoA/ethylmalonyl-CoA epimerase: mce (HYN04_07025).
- (S)-2-Methylbutanoyl-CoA => 2-Methylbut-2-enoyl-CoA. (S)-2-Methylbutanoyl-CoA + Acceptor <=> 2-Methylbut-2-enoyl-CoA + Reduced acceptor (R03172, EC 1.3.8.7). Catalysed by acyl-CoA dehydrogenase: HYN04_10150, HYN04_12515.
- 2-Methylacetoacetyl-CoA => Propanoyl-CoA + Acetyl-CoA. Propanoyl-CoA + Acetyl-CoA <=> CoA + 2-Methylacetoacetyl-CoA (R00927, EC 2.3.1.16). Catalysed by acetyl-CoA acyltransferase: HYN04_11100.
- Acetyl-CoA <=> Acetoacetyl-CoA. 2 Acetyl-CoA <=> CoA + Acetoacetyl-CoA (R00238, EC 2.3.1.16, 2.3.1.9). Catalysed by acetyl-CoA C-acetyltransferase: HYN04_02185, HYN04_05370, HYN04_09235, HYN04_10840, HYN04_11735; acetyl-CoA acyltransferase: HYN04_11100.
- 2-Methylpropanoyl-CoA => 2-Methylprop-2-enoyl-CoA. 2-Methylpropanoyl-CoA + Acceptor <=> 2-Methylprop-2-enoyl-CoA + Reduced acceptor (R02661, EC 1.3.8.7). Catalysed by acyl-CoA dehydrogenase: HYN04_10150, HYN04_12515.
- (S)-3-Hydroxyisobutyrate <=> (S)-Methylmalonate semialdehyde. (S)-3-Hydroxyisobutyrate + NAD+ <=> (S)-Methylmalonate semialdehyde + NADH + H+ (R05066, EC 1.1.1.31). Catalysed by 3-hydroxyisobutyrate dehydrogenase: mmsB (HYN04_06215).
- (S)-Methylmalonate semialdehyde => Methylmalonate. (S)-Methylmalonate semialdehyde + NAD+ + H2O <=> Methylmalonate + NADH + H+ (R03869, EC 1.2.1.3). Catalysed by aldehyde dehydrogenase (NAD+): HYN04_02745.
- Methylmalonate => (R)-Methylmalonyl-CoA. Methylmalonate + CoA + ATP <=> (R)-Methylmalonyl-CoA + AMP + Diphosphate (R03383, EC 6.2.1.-). Catalysed by malonyl-CoA/methylmalonyl-CoA synthetase: HYN04_04640.
- 2-Methyl-3-oxopropanoate => Propanoyl-CoA. 2-Methyl-3-oxopropanoate + CoA + NAD+ <=> Propanoyl-CoA + CO2 + NADH + H+ (R00922, EC 1.2.1.27). Catalysed by malonate-semialdehyde dehydrogenase (acetylating) / methylmalonate-semialdehyde dehydrogenase: mmsA (HYN04_00660).
- L-3-Aminoisobutanoate <=> (S)-Methylmalonate semialdehyde. L-Alanine + (S)-Methylmalonate semialdehyde <=> Pyruvate + L-3-Aminoisobutanoate (R04187, EC 2.6.1.18). Catalysed by beta-alanine--pyruvate transaminase: HYN04_08300.
